UDP-alpha-D-glucuronate biosynthesis in Nocardia huaxiensis

Class: Nucleotide-sugar biosynthesis. Proteins placed by automatic annotation (unreviewed entries).

Sub-pathway: UDP-alpha-D-glucuronate from UDP-alpha-D-glucose
Step 1 of 1: UDP-glucose 6-dehydrogenase (EC 1.1.1.22). Genes: H0264_19875 (A0A7D6ZPF4), H0264_03735 (A0A7D7A283)
  UDP-alpha-D-glucose + 2 NAD(+) + H2O = UDP-alpha-D-glucuronate + 2 NADH + 3 H(+) [RHEA:23596]
